Leucobacter sp. isolate H4 (Dengtongchu/Genome-metabolic-model), a genome-scale metabolic model of Leucobacter sp.: subsystems with one or two reactions
The model file names no subsystems; reactions are grouped by the subsystem or pathway that their identifiers have in BiGG, VMH, KEGG or MetaCyc, so a group may be only a fragment of its pathway.

1 2 Propanediol Catabolism
- (R)-Propane-1,2-diol -> H2O + Propanal in the cytosol. R Propane 1 2 diol dehydratase, no gene assigned.

Benzoate degradation
- CoA + 3-Oxoadipyl-CoA -> Acetyl-CoA + Succinyl-CoA in the cytosol. 3-oxoadipyl-CoA thiolase (EC 2.3.1.16, 2.3.1.174), encoded by XPP26853_1.

Urea cycle and metabolism of amino groups
- 4-Aminobutanal + H2O + NADP+ <-> 4-Aminobutanoate + 2 H+ + NADPH in the cytosol. 4-Aminobutyraldehyde:NAD+ oxidoreductase (EC 1.2.1.3), encoded by XPP26215_1 or XPP26381_1 or XPP27534_1.

Aromatic Acid Breakdown
- 4-Hydroxyphenylacetaldehyde + H2O + NAD+ <-> 4-Hydroxyphenylacetate + 2 H+ + NADH in the cytosol. Aldehyde dehydrogenase  4 hydroxyphenylacetaldehyde  NAD (EC 1.2.1.53), encoded by XPP27807_1.
- 5-Carboxy-2-oxohept-3-enedioate + H+ -> 2-Hydroxyhepta-2-4-dienedioate + CO2 in the cytosol. OPET decarboxylase, encoded by XPP27386_1.

Aminosugars metabolism
- N-Acetyl-D-glucosamine 6-phosphate <-> N-Acetyl-D-glucosamine 1-phosphate in the cytosol. Phosphoacetylglucosamine mutase (EC 5.4.2.3), encoded by XPP26572_1.

Vitamins and Cofactor Biosynthesis
- CoA + H2O -> 2 H+ + Pantetheine 4'-phosphate + Adenosine 3',5'-bisphosphate in the cytosol. Acyl Carrier Protein Synthase (EC 3.6.1.-), encoded by XPP26405_1.
- Adenosyl-cobyric acid + D-1-Aminopropan-2-ol O-phosphate + ATP -> Adenosyl cobinamide phosphate + ADP + H+ + Phosphate in the cytosol. Adenosylcobinamide-phosphate synthase (EC 6.3.1.10), no gene assigned.

Alternate Carbon, Butanediol Metabolism
- R Acetoin + CoA + NAD+ -> Acetaldehyde + Acetyl-CoA + H+ + NADH in the cytosol. Acetoin dehydrogenase, encoded by XPP25842_1.

Vitamins & Cofactor Biosynthesis
- Adenosyl cobinamide + H2O <-> Adenosyl-cobyric acid + 1-Aminopropan-2-ol in the cytosol. MNXR85327 (EC 3.5.1.90), no gene assigned.

Coenzymes and prosthetic groups
- 5-amino-1-(5-phospho-D-ribosyl)imidazole + H2O -> 4-Amino-5-hydroxymethyl-2-methylpyrimidine + Glycolaldehyde + 0.5 O2 + Phosphate in the cytosol. 4 amino 5 hydroxymethyl 2 methylpyrimidine synthetase, no gene assigned.
- Fe2+ + Protoporphyrin -> 2 H+ + Protoheme in the cytosol. Heme B synthesis reaction (EC 4.99.1.1), no gene assigned.

Purine metabolism (De novo)
- 5-amino-1-(5-phospho-D-ribosyl)imidazole + ATP + CO2 + H2O -> 5-amino-1-(5-phospho-D-ribosyl)imidazole-4-carboxylate + ADP + 2 H+ + Phosphate in the cytosol. Phosphoribosylaminoimidazole carboxylase  ATP dependent, no gene assigned.
- ATP + Glycine + 5-Phospho-beta-D-ribosylamine <-> ADP + N1-(5-Phospho-D-ribosyl)glycinamide + H+ + Phosphate in the cytosol. Phosphoribosylamine---glycine ligase (EC 6.3.4.13), no gene assigned.

IMP Biosynthesis
- 5-amino-1-(5-phospho-D-ribosyl)imidazole + CO2 <-> 5-amino-1-(5-phospho-D-ribosyl)imidazole-4-carboxylate + H+ in the cytosol. Phosphoribosylaminoimidazole carboxylase (EC 4.1.1.21), encoded by XPP27403_1 and XPP27404_1.

Glycerolipid metabolism
- D-Glyceraldehyde + H+ + NADPH <-> Glycerol + NADP+ in the cytosol. Alcohol dehydrogenase  glycerol  NADP (EC 1.1.1.2, 1.1.1.21, 1.1.1.372, 1.1.1.72), encoded by XPP27262_1.
- D-Glyceraldehyde + H2O + NAD+ -> (R)-Glycerate + 2 H+ + NADH in the cytosol. D-Glyceraldehyde dehydrogenase (EC 1.2.1.3), encoded by XPP26136_1 or XPP26215_1 or XPP26381_1 or XPP26411_1 or XPP27534_1 or XPP27807_1.

Lysine degradation
- H2O + (S)-Methylmalonate semialdehyde + NAD+ <-> 2 H+ + Methylmalonate + NADH in the cytosol. ALDH_1, no gene assigned.
- Glutaryl-CoA mitochondria <-> Crotonoyl-CoA + CO2 + H+ in the cytosol. GCDH, encoded by XPP27378_1.

arsenate detoxification II
- Arsenate + Reduced thioredoxin + 2 H+ -> Arsenite + H2O + Oxidized thioredoxin in the cytosol. Arsenate reductase (thioredoxin) (EC 1.20.4.1, 1.20.4.4), encoded by XPP25975_1.

Alternate Carbon and Nitrogen source, Nucleotide Metabolism
- 3-Ureidoisobutyrate + H2O + 2 H+ -> L-3-Amino-isobutanoate + CO2 + Ammonium in the cytosol. Beta ureidopropionase, encoded by XPP26780_1.

Phenylalanine, tyrosine and tryptophan biosynthesis
- 3-(4-Hydroxyphenyl)pyruvate + H+ <-> 4-Hydroxyphenylacetaldehyde + CO2 in the cytosol. C4HP, encoded by XPP27552_1.

ROS Detoxification
- 2 Hydrogen peroxide -> 2 H2O + O2 in the cytosol. Catalase (EC 1.11.1.21, 1.11.1.6), encoded by XPP26677_1.
- 2 H+ + 2 Superoxide anion -> Hydrogen peroxide + O2 in the cytosol. Superoxide dismutase (EC 1.15.1.1), encoded by XPP25869_1.

Oxidoreduction of electron transfer metabolites
- Carbon monoxide + Oxidized ferredoxin + H2O -> CO2 + Reduced ferredoxin + 2 H+ in the cytosol. CO2FO, encoded by XPP25414_1.
- H+ + NADPH + Succinyl-CoA <-> CoA + NADP+ + Succinic semialdehyde in the cytosol. Succinyl-coA reductase (NADPH) (EC 1.2.1.76), encoded by XPP25514_1.

Sulfite metabolism
- Hydrogen cyanide + Thiosulfate -> H+ + Sulfite + Thiocyanate in the cytosol. Cyanide sulfurtransferase (EC 2.8.1.1), encoded by XPP25802_1.
- Mercaptopyruvate + Sulfite -> Pyruvate + Thiosulfate in the cytosol. 3-Mercaptopyruvate:Cyanide Sulfurtransferase, no gene assigned.

One carbon pool by folate
- 7,8-Dihydrofolate + H+ + NADH -> NAD+ + 5,6,7,8-Tetrahydrofolate in the cytosol. Dihydrofolate reductase (NAD+) (EC 1.5.1.3), no gene assigned.
- S Aminomethyldihydrolipoylprotein CH6NS2X + 5,6,7,8-Tetrahydrofolate -> Dihydrolipolprotein H2S2X + 5,10-Methylenetetrahydrofolate + Ammonium in the cytosol. Glycine cleavage complex (EC 2.1.2.10), encoded by XPP26117_1 or (XPP26116_1 and XPP26117_1).

Folate biosynthesis
- Dihydroneopterin -> 2 Amino 4 hydroxy 6 hydroxymethyl 7 8 dihydropteridine + Glycolaldehyde in the cytosol. Dihydroneopterin aldolase, no gene assigned.
- Folate + 2 H+ + 2 NADH -> 2 NAD+ + 5,6,7,8-Tetrahydrofolate in the cytosol. 5,6,7,8-Tetrahydrofolate:NAD+ oxidoreductase (EC 1.5.1.3), no gene assigned.

Phenylacetyl-CoA pathway
- 1,2-Dihydroxy-1,2-dihydrophenylacetyl-CoA + CoA + 2 H2O -> (3S)-3-Hydroxyadipyl-CoA + Acetyl-CoA + Hydrogen + H+ in the cytosol. 1,2-Dihydroxy-1,2-dihydrophenylacetyl-CoA Hydratase/Isomerase/Ketothiolase complex, encoded by XPP26853_1 and XPP26856_1.
- (3S)-3-Hydroxyadipyl-CoA -> Hydrogen + 3-Oxoadipyl-CoA in the cytosol. 3-hydroxyadipyl-CoA dehydrogenase, encoded by XPP26854_1.

Riboflavin metabolism
- GTP + 3 H2O -> 2 5 Diamino 6 hydroxy 4 5 phosphoribosylamino pyrimidine + Formate + 2 H+ + Diphosphate in the cytosol. GTP cyclohydrolase II, encoded by XPP26788_1.
- 2 5 Diamino 6 hydroxy 4 5 phosphoribosylamino pyrimidine + H2O + H+ -> 5-Amino-6-(5'-phosphoribosylamino)uracil + Ammonium in the cytosol. Diaminohydroxyphosphoribosylaminopyrimidine deaminase, encoded by XPP26786_1.

Energy Production and Conversion
- FADH2 + Menaquinone 7 -> FAD + Menaquinol 7 in the cytosol. FADH2 dehydrogenase (menaquinone 7 as acceptor), encoded by XPP26489_1 or (XPP26489_1 and XPP27220_1).
- L-Malate + Menaquinone 7 -> Menaquinol 7 + Oxaloacetate in the cytosol. Malate dehydrogenase (menaquinone 7 as acceptor), encoded by XPP27691_1.

Iron uptake and metabolism
- ATP [cytosol] + Fe(III)dicitrate [periplasm] + H2O [cytosol] -> ADP [cytosol] + Fe(III)dicitrate [cytosol] + H+ [cytosol] + Phosphate [cytosol]. Iron transport from ferric dicitrate via ABC system  periplasm, encoded by XPP26027_1.
- Iron (Fe3+) + Pyoverdine P putida specific <-> Ferrypyoverdine P putida KT2440 specific in the extracellular space. Ferripyoverdine complex formation  P putida KT2440 specific, spontaneous (no gene).

Cholesterol metabolism
- Farnesyl diphosphate + Isopentenyl diphosphate -> Geranylgeranyl diphosphate + Diphosphate in the cytosol. Farnesyltranstransferase (EC 2.5.1.29), encoded by XPP25422_1 or XPP25456_1.
- Acetoacetyl-CoA + Acetyl-CoA + H2O -> CoA + H+ + Hydroxymethylglutaryl CoA in the cytosol. Hydroxymethylglutaryl CoA synthase (EC 2.3.3.10), no gene assigned.

PEP-dependent transporter
- L-fuculose [extracellular space] + Phosphoenolpyruvate [cytosol] -> L-Fuculose 1-phosphate [cytosol] + Pyruvate [cytosol]. FUCpts, no gene assigned.

Galactose metabolism
- D-Galactose 6-phosphate <-> D-Tagatose 6-phosphate in the cytosol. Galactose-6-phosphate isomerase, no gene assigned.

Vitamin B12 and protoheme metabolism
- Adenosyl cobinamide + GTP <-> Adenosyl cobinamide phosphate + GDP + H+ in the cytosol. GDOCBIK, no gene assigned.

Membrane Metabolism
- 5 L Glutamyl L alanine -> 5-Oxoproline + L-Alanine in the cytosol. GGLUCT2, no gene assigned.

Terpenoid backbone biosynthesis
- Geranylgeranyl diphosphate + Isopentenyl diphosphate -> All trans Pentaprenyl diphosphate + Diphosphate in the cytosol. Geranylgeranyltranstransferase (EC 2.5.1.81), encoded by XPP25456_1.
- Isopentenyl diphosphate + All trans Pentaprenyl diphosphate -> All trans Hexaprenyl diphosphate + Diphosphate in the cytosol. Trans pentaprenyltranstransferase (EC 2.5.1.-), no gene assigned.

Putative Transporters
- D-Glucarate [extracellular space] + H+ [extracellular space] -> D-Glucarate [cytosol] + H+ [cytosol]. D-glucarate transport via proton symport, reversible, encoded by XPP26543_1.

Glucan Metabolism
- Beta-1,3/1,4-glucan (Barley, n=4, Glc beta1->3,4 Glc) + 3 H2O -> 4 D-Glucose in the cytosol. Glucan hydrolysis by beta-1,4- and beta-1,3 glucosidase, encoded by XPP26187_1.
- Beta-1,3/1,4-glucan (Barley, n=6, Glc beta1->3,4 Glc) + 5 H2O -> 6 D-Glucose in the cytosol. Glucan hydrolysis by beta-1,4- and beta-1,3 glucosidase, encoded by XPP26187_1.

Photorespiration/Glyoxylate Degredation
- Glyoxylate + H+ + NADH + Ammonium -> Glycine + H2O + NAD+ in the cytosol. Gylcine dehydrogenase (deamidating), encoded by XPP26056_1.

Hydrogen production
- H+ + NADPH <-> Hydrogen + NADP+ in the cytosol. Bidirectional [NiFe] Hydrogenase (EC 1.12.1.3, 1.12.1.5), no gene assigned.

Teichoic acid biosynthesis
- All trans Hexaprenyl diphosphate + Isopentenyl diphosphate -> All-trans-Heptaprenyl diphosphate + Diphosphate in the cytosol. Trans-hexaprenyltranstransferase (EC 2.5.1.-), encoded by XPP27914_1.

Tyrosine metabolism
- 2-Hydroxyhepta-2-4-dienedioate <-> 2-Oxohept-3-ene-1,7-dioate in the cytosol. 2-hydroxyhepta-2,4-diene-1,7-dioate isomerase, encoded by XPP27386_1 or XPP27563_1.
- 2-Oxohept-3-ene-1,7-dioate + H2O -> 2,4-Dihydroxyhept-2-enedioate in the cytosol. 2-oxo-hept-3-ene-1,7-dioate hydratase (EC 4.2.1.-), encoded by XPP27653_1.

Aromatic Compounds Degradation, Toluene Pathway
- 2-Hydroxymuconate semialdehyde + H2O -> Formate + 2 H+ + 2-Oxopent-4-enoate in the cytosol. 2 hydroxymuconic semi aldehyde (EC 3.7.1.9), no gene assigned.

Heme Degradation
- 5 H+ + 3 NADPH + 3 O2 + Protoheme -> Biliverdin cytosol + Carbon monoxide + Fe2+ + 3 H2O + 3 NADP+ in the cytosol. Heme oxygenase 1 (EC 1.14.99.3), encoded by XPP26794_1 or XPP27462_1.

Fatty acid elongation
- Acetyl-CoA + 20 H+ + 7 Malonyl CoA + 14 NADPH -> 7 CO2 + 8 CoA + 6 H2O + Hexadecanoate (n-C16:0) + 14 NADP+ in the cytosol. B-ketoacyl synthetase (palmitate, n-C16:0) (EC 2.3.1.41, 2.3.1.85), encoded by XPP25960_1 or (XPP25960_1 and XPP27380_1) or (XPP25820_1 and XPP25960_1 and XPP27380_1).

Channel-type facilitator
- H+ [extracellular space] + Potassium [cytosol] -> H+ [cytosol] + Potassium [extracellular space]. Potassium transport out via proton antiport, encoded by XPP25405_1 or XPP25406_1.

L-alpha-aminoadipic acid (L-AAA) biosynthesis
- 2-Oxoglutarate + L-Lysine <-> L 2 Aminoadipate 6 semialdehyde + L-Glutamate in the cytosol. R00457, no gene assigned.

Laminarine Metabolism
- H2O + Laminaribiose -> 2 D-Glucose in the cytosol. Laminaribiase, encoded by XPP26187_1.

Alternate Carbon
- D-Mannose <-> D-Glucose in the cytosol. Manose epimerase, no gene assigned.

Inositol Metabolism
- CoA + Malonate semialdehyde + NAD+ -> Acetyl-CoA + CO2 + NADH in the cytosol. Methylmalonate-semialdehyde dehydrogenase (malonic semialdehyde) (EC 1.2.1.18, 1.2.1.27), encoded by XPP27293_1.

Nicotinate and nicotinamide metabolism
- H+ + Nicotinate + 5-Phospho-alpha-D-ribose 1-diphosphate <-> Nicotinate D-ribonucleotide + Diphosphate in the cytosol. NAPRTase (rev) (EC 2.4.2.11), encoded by XPP27943_1.

Biomass and maintenance functions
- ATP + H2O -> ADP + H+ + Phosphate in the cytosol. Nucleoside-triphosphatase (ATP) (EC 3.6.1.15, 3.6.1.3, 3.6.1.5, 3.6.1.8, 3.6.3.1, 3.6.3.10, 3.6.3.11, 3.6.3.12, 3.6.3.14, 3.6.3.15, 3.6.3.16, 3.6.3.17, 3.6.3.18, 3.6.3.19, 3.6.3.2, 3.6.3.20, 3.6.3.21, 3.6.3.22, 3.6.3.23, 3.6.3.24, 3.6.3.25, 3.6.3.26, 3.6.3.27, 3.6.3.28, 3.6.3.29, 3.6.3.3, 3.6.3.30, 3.6.3.31, 3.6.3.32, 3.6.3.33, 3.6.3.34, 3.6.3.35, 3.6.3.36, 3.6.3.37, 3.6.3.38, 3.6.3.39, 3.6.3.4, 3.6.3.40, 3.6.3.41, 3.6.3.42, 3.6.3.43, 3.6.3.44, 3.6.3.46, 3.6.3.47, 3.6.3.48, 3.6.3.49, 3.6.3.5, 3.6.3.50, 3.6.3.51, 3.6.3.52, 3.6.3.53, 3.6.3.54, 3.6.3.6, 3.6.3.7, 3.6.3.8, 3.6.3.9, 3.6.4.1, 3.6.4.10, 3.6.4.11, 3.6.4.12, 3.6.4.13, 3.6.4.2, 3.6.4.3, 3.6.4.4, 3.6.4.5, 3.6.4.6, 3.6.4.7, 3.6.4.8, 3.6.4.9), encoded by XPP26078_1 or XPP27247_1.
- ATP + H2O -> ADP + H+ + Phosphate in the cytosol. ATP maintenance requirement (EC 3.6.1.15, 3.6.1.3, 3.6.1.5), no gene assigned.

Ubiquinone and other terpenoid-quinone biosynthesis
- All-trans-Heptaprenyl diphosphate + Isopentenyl diphosphate -> All-trans-Octaprenyl diphosphate + Diphosphate in the cytosol. R05611, no gene assigned.

Gluconeogenesis
- H+ + Lipoamide + Pyruvate -> S-Acetyldihydrolipoamide + CO2 in the cytosol. Pyruvate dehydrogenase (lipoamide) (EC 1.2.4.1), encoded by XPP27139_1 or (XPP25932_1 and XPP25955_1).
- S-Acetyldihydrolipoamide + CoA <-> Acetyl-CoA + Dihydrolipoamide in the cytosol. Pyruvate dehydrogenase (dihydrolipoamide) reversible (EC 2.3.1.12, 2.3.1.168), encoded by XPP25932_1 or XPP26851_1 or XPP27171_1.

Calvin cycle/Pentose phosphate pathway
- D-Fructose 6-phosphate + Phosphate -> Acetyl phosphate + D-Erythrose 4-phosphate + H2O in the cytosol. Phosphoketolase (fructose-6-phosphate utilizing), no gene assigned.

Pantothenate and CoA biosynthesis
- H+ + N-Pantothenoylcysteine <-> CO2 + Pantetheine in the cytosol. PNCDC_1, no gene assigned.

CoA Biosynthesis
- D-4'-Phosphopantothenate + ATP + L-Cysteine -> N-((R)-4-Phosphopantothenoyl)-L-cysteine + AMP + H+ + Diphosphate in the cytosol. 4'-Phosphopantothenate:L-cysteine ligase (EC 6.3.2.5), encoded by XPP25497_1.

Nucleotides and nucleic acids
- ATP + N2-Formyl-N1-(5-phospho-D-ribosyl)glycinamide + L-Glutamine + H2O -> ADP + 2-(Formamido)-N1-(5-phospho-D-ribosyl)acetamidine + L-Glutamate + 2 H+ + Phosphate in the cytosol. Phosphoribosylformylglycinamidine synthase (EC 6.3.5.3), encoded by XPP27666_1.
- 2 H2O + O2 + Urate -> Allantoin + CO2 + Hydrogen peroxide in the cytosol. Uricase (EC 1.7.3.3), encoded by XPP26749_1.

Amino acid metabolism: Proline and Arginine metabolism
- 2-Oxoglutarate + O2 + L-Proline -> Trans 4 Hydroxy L proline + CO2 + Succinate in the cytosol. Prolyl 4-hydroxylase (EC 1.14.11.2), no gene assigned.

Translation
- Alpha-D-Ribose 5-phosphate + Uracil -> H2O + Pseudouridine 5 phosphate in the cytosol. Pseudouridylate synthase, encoded by XPP25443_1.

Sulfur Cysteine and methionine metabolism
- 6 Reduced ferredoxin + 8 H+ + Sulfite -> 6 Oxidized ferredoxin + 3 H2O + Hydrogen sulfide in the cytosol. Ferredoxin-sulfite reductase (EC 1.8.7.1), no gene assigned.

Aminosugar metabolism
- H2O + UDP-N-acetyl-D-glucosamine <-> N-Acetyl-D-mannosamine + H+ + UDP in the cytosol. UDP-N-acetyl-D-glucosamine 2-epimerase (Hydrolysis) (EC 3.2.1.183, 5.1.3.14, 5.1.3.7), encoded by XPP26050_1 or XPP27919_1.
- UDP-N-acetyl-D-glucosamine <-> UDP-N-acetyl-D-galactosamine in the cytosol. UDP-N-acetylglucosamine 4-epimerase (EC 5.1.3.2, 5.1.3.7), encoded by XPP27590_1.

Cell Wall/Membrane/Envelope Metabolism
- Phosphoenolpyruvate + UDP-N-acetyl-D-glucosamine -> Phosphate + UDP-N-acetyl-3-O-(1-carboxyvinyl)-D-glucosamine in the cytosol. UDP-N-acetylglucosamine 1-carboxyvinyltransferase, encoded by XPP27938_1.
- Undecaprenyl-diphospho-N-acetylmuramoyl-L-alanyl-gamma-D-glutamyl-L-lysyl-D-alanyl-D-alanine + UDP-N-acetyl-D-glucosamine <-> Undecaprenyl-diphospho-N-acetylmuramoyl-(N-acetylglucosamine)-L-alanyl-gamma-D-glutamyl-L-lysyl-D-alanyl-D-alanine + UDP + H+ in the cytosol. UDP-N-acetylglucosamine-N-acetylmuramyl-(pentapeptide)pyrophosphoryl-undecaprenol N-acetylglucosamine transferase, no gene assigned.

Peptidoglycan Metabolism
- Undecaprenyl-diphospho-N-acetylmuramoyl-L-alanyl-gamma-D-glutamyl-L-lysyl-D-alanyl-D-alanine + UDP-N-acetyl-D-glucosamine -> H+ + Undecaprenyl-diphospho-N-acetylmuramoyl-(N-acetylglucosamine)-L-alanyl-gamma-D-glutamyl-L-lysyl-D-alanyl-D-alanine + UDP in the cytosol. UDP-N-acetylglucosamine-N-acetylmuramyl-(pentapeptide)pyrophosphoryl-undecaprenol N-acetylglucosamine transferase (EC 2.4.1.227), encoded by XPP25433_1.

UREA CYCLE
- H2O + 2 H+ + Urea -> CO2 + 2 Ammonium in the cytosol. Urease (EC 3.5.1.5), encoded by XPP27645_1.